Photosynthesis > photophosphorylation > photosystem II > photosynthetic acclimation > non-photochemical quenching (NPQ) > qE/qZ-type quenching > xanthophyll cycle > violaxanthin de-epoxidase (VDE)
Chara braunii, MapMan bin assignment (PLAZA 5.0)

Identifier: 1.1.1.5.3.1.2.1
Parent bin: Photosynthesis > photophosphorylation > photosystem II > photosynthetic acclimation > non-photochemical quenching (NPQ) > qE/qZ-type quenching > xanthophyll cycle

Genes assigned to this bin (1):
- CBR_g38554
